Organism: Candidatus Thiomargarita nelsonii. Proteins placed by automatic annotation (unreviewed entries).

Sub-pathway: prephenate from chorismate
Step 1 of 1: chorismate mutase (EC 5.4.99.5); prephenate dehydratase (EC 4.2.1.51). Genes: PN36_18540 (A0A0A6PIK5), THIOM_003193 (A0A0A6RIK6)
  chorismate = prephenate [RHEA:13897]
  prephenate + H(+) = 3-phenylpyruvate + CO2 + H2O [RHEA:21648]

Pathway: prephenate biosynthesis (metabolic intermediate biosynthesis) in Candidatus Thiomargarita nelsonii.
